Pathway: Valine, leucine and isoleucine degradation - Janthinobacterium agaricidamnosum
KEGG pathway jag00280
Organism: Janthinobacterium agaricidamnosum (Prokaryotes > Bacteria > Betaproteobacteria > Janthinobacterium)
Projected from a reference pathway through KEGG orthologs, so not all of it need apply to this organism.
Class: Metabolism > Amino acid metabolism

[Leucine degradation, leucine => acetoacetate + acetyl-CoA (module M00036, partly present)]
1. L-Leucine <=> 4-Methyl-2-oxopentanoate. L-Leucine + 2-Oxoglutarate <=> 4-Methyl-2-oxopentanoate + L-Glutamate (R01090, EC 2.6.1.42). Catalysed by branched-chain amino acid aminotransferase: ilvE (GJA_3020).
2. 4-Methyl-2-oxopentanoate + Enzyme N6-(lipoyl)lysine => [Dihydrolipoyllysine-residue (2-methylpropanoyl)transferase] S-(3-methylbutanoyl)dihydrolipoyllysine. Reaction R07601 then R07602. No gene is listed for this step.
3. [Dihydrolipoyllysine-residue (2-methylpropanoyl)transferase] S-(3-methylbutanoyl)dihydrolipoyllysine => 3-Methylbutanoyl-CoA + Enzyme N6-(dihydrolipoyl)lysine. Reaction R04097. No gene is listed for this step.
4. Enzyme N6-(dihydrolipoyl)lysine => Enzyme N6-(lipoyl)lysine. Enzyme N6-(dihydrolipoyl)lysine + NAD+ <=> Enzyme N6-(lipoyl)lysine + NADH + H+ (R07618, EC 1.8.1.4). Catalysed by dihydrolipoyl dehydrogenase: lpdA (GJA_1103), lpdA (GJA_3483), GJA_92.
5. From the product of step 3: 3-Methylbutanoyl-CoA => 3-Methylcrotonyl-CoA. 3-Methylbutanoyl-CoA + FAD <=> 3-Methylcrotonyl-CoA + FADH2 (R04095, EC 1.3.8.4, 1.3.8.7). Catalysed by acyl-CoA dehydrogenase: GJA_2070; isovaleryl-CoA dehydrogenase: GJA_46.
6. 3-Methylcrotonyl-CoA => 3-Methylglutaconyl-CoA. ATP + 3-Methylcrotonyl-CoA + HCO3- <=> ADP + Orthophosphate + 3-Methylglutaconyl-CoA (R04138, EC 6.4.1.4). Catalysed by 3-methylcrotonyl-CoA carboxylase alpha subunit: GJA_8; 3-methylcrotonyl-CoA carboxylase beta subunit: GJA_14.
7. 3-Methylglutaconyl-CoA <=> (S)-3-Hydroxy-3-methylglutaryl-CoA. (S)-3-Hydroxy-3-methylglutaryl-CoA <=> 3-Methylglutaconyl-CoA + H2O (R02085, EC 4.2.1.18). Catalysed by methylglutaconyl-CoA hydratase: GJA_13.
8. (S)-3-Hydroxy-3-methylglutaryl-CoA => Acetoacetate. (S)-3-Hydroxy-3-methylglutaryl-CoA <=> Acetyl-CoA + Acetoacetate (R01360, EC 4.1.3.4). Catalysed by hydroxymethylglutaryl-CoA lyase: liuE (GJA_6).

[Further reactions]
(S)-2-Methylbutanoyl-CoA => 2-Methylbut-2-enoyl-CoA. (S)-2-Methylbutanoyl-CoA + Acceptor <=> 2-Methylbut-2-enoyl-CoA + Reduced acceptor (R03172, EC 1.3.8.1, 1.3.8.7). Catalysed by butyryl-CoA dehydrogenase: GJA_42; acyl-CoA dehydrogenase: GJA_2070.
2-Methylacetoacetyl-CoA => Propanoyl-CoA + Acetyl-CoA. Propanoyl-CoA + Acetyl-CoA <=> CoA + 2-Methylacetoacetyl-CoA (R00927, EC 2.3.1.16). Catalysed by acetyl-CoA acyltransferase: GJA_2431, GJA_3575, GJA_4834.
Acetyl-CoA <=> Acetoacetyl-CoA. 2 Acetyl-CoA <=> CoA + Acetoacetyl-CoA (R00238, EC 2.3.1.16, 2.3.1.9). Catalysed by acetyl-CoA C-acetyltransferase: GJA_2431, GJA_44, GJA_5167; acetyl-CoA acyltransferase: GJA_2431, GJA_3575, GJA_4834.
2-Methylpropanoyl-CoA => 2-Methylprop-2-enoyl-CoA. 2-Methylpropanoyl-CoA + Acceptor <=> 2-Methylprop-2-enoyl-CoA + Reduced acceptor (R02661, EC 1.3.8.1, 1.3.8.7). Catalysed by butyryl-CoA dehydrogenase: GJA_42; acyl-CoA dehydrogenase: GJA_2070.
(S)-3-Hydroxyisobutyrate <=> (S)-Methylmalonate semialdehyde. (S)-3-Hydroxyisobutyrate + NAD+ <=> (S)-Methylmalonate semialdehyde + NADH + H+ (R05066, EC 1.1.1.31). Catalysed by 3-hydroxyisobutyrate dehydrogenase: mmsB (GJA_390).
(S)-Methylmalonate semialdehyde => Methylmalonate. (S)-Methylmalonate semialdehyde + NAD+ + H2O <=> Methylmalonate + NADH + H+ (R03869, EC 1.2.1.3). Catalysed by aldehyde dehydrogenase (NAD+): GJA_1858, ALDH3A2 (GJA_2363), GJA_2759, GJA_4413.
Acetoacetate <=> Acetoacetyl-CoA. Succinyl-CoA + Acetoacetate <=> Succinate + Acetoacetyl-CoA (R00410, EC 2.8.3.5). Catalysed by 3-oxoacid CoA-transferase subunit A: GJA_1952; 3-oxoacid CoA-transferase subunit B: GJA_1953.
L-Valine <=> 3-Methyl-2-oxobutanoic acid. L-Valine + 2-Oxoglutarate <=> 3-Methyl-2-oxobutanoic acid + L-Glutamate (R01214, EC 2.6.1.42). Catalysed by branched-chain amino acid aminotransferase: ilvE.
2-Methyl-3-oxopropanoate => Propanoyl-CoA. 2-Methyl-3-oxopropanoate + CoA + NAD+ <=> Propanoyl-CoA + CO2 + NADH + H+ (R00922, EC 1.2.1.27). Catalysed by malonate-semialdehyde dehydrogenase (acetylating) / methylmalonate-semialdehyde dehydrogenase: mmsA (GJA_2981), mmsA (GJA_386), mmsA (GJA_4399).
L-Isoleucine <=> (S)-3-Methyl-2-oxopentanoic acid. L-Isoleucine + 2-Oxoglutarate <=> (S)-3-Methyl-2-oxopentanoic acid + L-Glutamate (R02199, EC 2.6.1.42). Catalysed by branched-chain amino acid aminotransferase: ilvE.
L-3-Aminoisobutanoate <=> (S)-Methylmalonate semialdehyde. L-Alanine + (S)-Methylmalonate semialdehyde <=> Pyruvate + L-3-Aminoisobutanoate (R04187, EC 2.6.1.18). Catalysed by beta-alanine--pyruvate transaminase: GJA_4400.

[Compounds on the reference map, across all species]
Acetyl-CoA; Thiamin diphosphate; Succinyl-CoA; Propanoyl-CoA; L-Leucine; 3-Methyl-2-oxobutanoic acid; Acetoacetate; L-Valine; 4-Methyl-2-oxopentanoate; Acetoacetyl-CoA; 2-Methyl-3-oxopropanoate; (S)-3-Hydroxy-3-methylglutaryl-CoA; L-Isoleucine; 2-Methylpropanoyl-CoA; (S)-3-Methyl-2-oxopentanoic acid; (S)-Methylmalonyl-CoA; (R)-3-Amino-2-methylpropanoate; (R)-Methylmalonyl-CoA; Methylmalonate; 3-Methylbutanoyl-CoA; 3-Methylcrotonyl-CoA; 3-Methylglutaconyl-CoA; L-3-Aminoisobutanoate; 2-Methylacetoacetyl-CoA; 2-Methylbut-2-enoyl-CoA; 2-Methylprop-2-enoyl-CoA; (2S,3S)-3-Hydroxy-2-methylbutanoyl-CoA; Branched chain fatty acid; 3-Hydroxyisovaleryl-CoA; (S)-3-Hydroxyisobutyryl-CoA; (S)-3-Hydroxyisobutyrate; (S)-Methylmalonate semialdehyde; Enzyme N6-(lipoyl)lysine; Enzyme N6-(dihydrolipoyl)lysine; 3-Methyl-1-hydroxybutyl-ThPP; [Dihydrolipoyllysine-residue (2-methylpropanoyl)transferase] S-(3-methylbutanoyl)dihydrolipoyllysine; 2-Methyl-1-hydroxypropyl-ThPP; [Dihydrolipoyllysine-residue (2-methylpropanoyl)transferase] S-(2-methylpropanoyl)dihydrolipoyllysine; 2-Methyl-1-hydroxybutyl-ThPP; [Dihydrolipoyllysine-residue (2-methylpropanoyl)transferase] S-(2-methylbutanoyl)dihydrolipoyllysine; (S)-2-Methylbutanoyl-CoA; 3-Hydroxyisovalerate

[Related pathways]
Citrate cycle (TCA cycle); Pyrimidine metabolism; Valine, leucine and isoleucine biosynthesis; Propanoate metabolism; Terpenoid backbone biosynthesis
